EMBL GEMs Arthrobacter woluwensis DSM 10495: Cofactor and Prosthetic Group Biosynthesis
Organism: Arthrobacter woluwensis DSM 10495
105 reactions and 93 genes.
The model file names no subsystems; reactions are grouped by the subsystem or pathway that their identifiers have in BiGG, VMH, KEGG or MetaCyc, so a group may be only a fragment of its pathway.

reaction | equation | compartment | EC | gene rule | PMID
4-amino-4-deoxychorismate synthase | Chorismate + L-Glutamine => 4-amino-4-deoxychorismate + L-Glutamate | cytosol | 2.6.1.85 | - | -
4-aminobenzoate synthase | 4-amino-4-deoxychorismate => 4-Aminobenzoate + H+ + Pyruvate | cytosol | 4.1.3.38 | WP_066216125.1 | -
Dihydropteroate synthase | 4-Aminobenzoate + 6-hydroxymethyl-dihydropterin pyrophosphate => Dihydropteroate + Diphosphate | cytosol | 2.5.1.15 | WP_066213321.1 | -
Dihydrofolate synthase | ATP + Dihydropteroate + L-Glutamate => ADP + 7,8-Dihydrofolate + H+ + Phosphate | cytosol | 6.3.2.17 | WP_066210509.1 | -
Dihydrofolate reductase | 7,8-Dihydrofolate + H+ + NADPH <=> NADP+ + 5,6,7,8-Tetrahydrofolate | cytosol | 1.5.1.3 | WP_066211635.1 | -
1-deoxy-D-xylulose 5-phosphate synthase | Glyceraldehyde 3-phosphate + H+ + Pyruvate => CO2 + 1-deoxy-D-xylulose 5-phosphate | cytosol | 2.2.1.7 | WP_066212293.1 | -
1-deoxy-D-xylulose reductoisomerase | 1-deoxy-D-xylulose 5-phosphate + H+ + NADPH => 2-C-methyl-D-erythritol 4-phosphate + NADP+ | cytosol | 1.1.1.267 | WP_066215254.1 | -
2-C-methyl-D-erythritol 4-phosphate cytidylyltransferase | 2-C-methyl-D-erythritol 4-phosphate + CTP + H+ => 4-(cytidine 5'-diphospho)-2-C-methyl-D-erythritol + Diphosphate | cytosol | 2.7.7.60 | WP_066214985.1 | -
4-(cytidine 5'-diphospho)-2-C-methyl-D-erythritol kinase | 4-(cytidine 5'-diphospho)-2-C-methyl-D-erythritol + ATP => 2-phospho-4-(cytidine 5'-diphospho)-2-C-methyl-D-erythritol + ADP + H+ | cytosol | 2.7.1.148 | WP_066214617.1 | -
2-C-methyl-D-erythritol 2,4-cyclodiphosphate synthase | 2-phospho-4-(cytidine 5'-diphospho)-2-C-methyl-D-erythritol => 2-C-methyl-D-erythritol 2,4-cyclodiphosphate + CMP | cytosol | 4.6.1.12 | WP_066214987.1 | -
2C-methyl-D-erythritol 2,4 cyclodiphosphate dehydratase | 2-C-methyl-D-erythritol 2,4-cyclodiphosphate + NADH => 1-hydroxy-2-methyl-2-(E)-butenyl 4-diphosphate + H2O + NAD+ | cytosol | - | WP_066215257.1 | -
1-hydroxy-2-methyl-2-(E)-butenyl 4-diphosphate reductase (dmpp) | H+ + 1-hydroxy-2-methyl-2-(E)-butenyl 4-diphosphate + NADH => Dimethylallyl diphosphate + H2O + NAD+ | cytosol | 1.17.1.2 | WP_066211328.1 or WP_066212868.1 | -
Dimethylallyltranstransferase | Dimethylallyl diphosphate + Isopentenyl diphosphate => Geranyl diphosphate + Diphosphate | cytosol | 2.5.1.1 | WP_066212402.1 | -
Geranyltranstransferase | Geranyl diphosphate + Isopentenyl diphosphate => Farnesyl diphosphate + Diphosphate | cytosol | 2.5.1.10 | WP_066214557.1 | -
Octaprenyl pyrophosphate synthase | Farnesyl diphosphate + 5 Isopentenyl diphosphate => All-trans-Octaprenyl diphosphate + 5 Diphosphate | cytosol | 2.5.1.90 | WP_066211828.1 or WP_066215502.1 | -
1,4-dihydroxy-2-naphthoate octaprenyltransferase | 1,4-Dihydroxy-2-naphthoate + All-trans-Octaprenyl diphosphate => 2-Demethylmenaquinone 8 + CO2 + H+ + Diphosphate | cytosol | - | WP_066215847.1 | -
S-adenosylmethione:2-demethylmenaquinone methyltransferase | 2-Demethylmenaquinone 8 + S-Adenosyl-L-methionine => S-Adenosyl-L-homocysteine + H+ + Menaquinone 8 | cytosol | - | WP_066213905.1 or WP_066216140.1 | -
L-aspartate oxidase | L-Aspartate + Menaquinone 8 => H+ + Iminoaspartate + Menaquinol 8 | cytosol | - | WP_082723997.1 | -
Quinolinate synthase | Dihydroxyacetone phosphate + Iminoaspartate => 2 H2O + Phosphate + Quinolinate | cytosol | 2.5.1.72 | WP_066210858.1 | -
Nicotinate-nucleotide diphosphorylase (carboxylating) | 2 H+ + 5-Phospho-alpha-D-ribose 1-diphosphate + Quinolinate => CO2 + Nicotinate D-ribonucleotide + Diphosphate | cytosol | 2.4.2.19 | WP_066210853.1 | -
Isopentenyl-diphosphate D-isomerase | Isopentenyl diphosphate <=> Dimethylallyl diphosphate | cytosol | 5.3.3.2 | WP_066212408.1 | -
1-hydroxy-2-methyl-2-(E)-butenyl 4-diphosphate reductase (ipdp) | H+ + 1-hydroxy-2-methyl-2-(E)-butenyl 4-diphosphate + NADH => H2O + Isopentenyl diphosphate + NAD+ | cytosol | 1.17.1.2 | WP_066211328.1 or WP_066212868.1 | -
Thiazole phosphate synthesis | ATP + L-Cysteine + 1-deoxy-D-xylulose 5-phosphate + L-Tyrosine => 4-Methyl-5-(2-phosphoethyl)-thiazole + L-Alanine + AMP + CO2 + H+ + H2O + Diphosphate + 4-Hydroxy-benzyl alcohol | cytosol | - | WP_066211184.1 or WP_066211188.1 | -
Thiamine-phosphate diphosphorylase | 2-Methyl-4-amino-5-hydroxymethylpyrimidine diphosphate + 4-Methyl-5-(2-phosphoethyl)-thiazole + H+ => Diphosphate + Thiamin monophosphate | cytosol | 2.5.1.3 | WP_066210500.1 or WP_066211190.1 | -
Thiamine-phosphate kinase | ATP + Thiamin monophosphate => ADP + Thiamine diphosphate | cytosol | 2.7.4.16 | WP_066210761.1 | -
2-oxoglutarate decarboxylase | 2-Oxoglutarate + H+ + Thiamine diphosphate => CO2 + Succinate semialdehyde-thiamin diphosphate anion | cytosol | 4.1.1.71 | WP_066211841.1 | -
2-succinyl-6-hydroxy-2,4-cyclohexadiene 1-carboxylate synthase | Isochorismate + Succinate semialdehyde-thiamin diphosphate anion => 2-Succinyl-6-hydroxy-2,4-cyclohexadiene-1-carboxylate + Pyruvate + Thiamine diphosphate | cytosol | - | WP_066211841.1 | -
O-succinylbenzoate-CoA synthase | 2-Succinyl-6-hydroxy-2,4-cyclohexadiene-1-carboxylate => H2O + O-Succinylbenzoate | cytosol | 4.2.1.113 | WP_066215808.1 | -
O-succinylbenzoate-CoA ligase | ATP + CoA + O-Succinylbenzoate => AMP + Diphosphate + O-Succinylbenzoyl-CoA | cytosol | 6.2.1.26 | WP_066212182.1 or WP_066215845.1 | -
Naphthoate synthase | O-Succinylbenzoyl-CoA => CoA + 1,4-Dihydroxy-2-naphthoate | cytosol | 4.1.3.36 | WP_066215841.1 | -
Thiamin pyrophosphatase | H2O + Thiamine diphosphate => H+ + Phosphate + Thiamin monophosphate | cytosol | 3.6.1.15 | WP_066214285.1 | -
Glutamyl-tRNA synthetase | ATP + L-Glutamate + TRNA (Glu) => AMP + L-Glutamyl-tRNA(Glu) + Diphosphate | cytosol | 6.1.1.24 | WP_066210518.1 | -
Glutamyl-tRNA reductase | L-Glutamyl-tRNA(Glu) + H+ + NADPH => L-Glutamate 1-semialdehyde + NADP+ + TRNA (Glu) | cytosol | 1.2.1.70 | WP_066211174.1 | -
Glutamate-1-semialdehyde aminotransferase | L-Glutamate 1-semialdehyde <=> 5-Amino-4-oxopentanoate | cytosol | 5.4.3.8 | WP_066211158.1 | -
Porphobilinogen synthase | 2 5-Amino-4-oxopentanoate => H+ + 2 H2O + Porphobilinogen | cytosol | 4.2.1.24 | WP_066211164.1 | -
Hydroxymethylbilane synthase | H2O + 4 Porphobilinogen => Hydroxymethylbilane + 4 Ammonium | cytosol | 4.3.1.8 | WP_066211166.1 | -
Uroporphyrinogen-III synthase | Hydroxymethylbilane => H2O + Uroporphyrinogen III | cytosol | 4.2.1.75 | WP_082724058.1 | -
Uroporphyrinogen methyltransferase | 2 S-Adenosyl-L-methionine + Uroporphyrinogen III => 2 S-Adenosyl-L-homocysteine + Dihydrosirohydrochlorin + H+ | cytosol | 2.1.1.107 | WP_066211795.1 | -
Sirohydrochlorin dehydrogenase (NAD) | Dihydrosirohydrochlorin + NAD+ => H+ + NADH + Sirohydrochlorin | cytosol | 1.3.1.76 | WP_066211795.1 | -
Sirohydrochlorin ferrochelatase | Fe2+ + Sirohydrochlorin => 3 H+ + Siroheme | cytosol | 4.99.1.4 | WP_066211795.1 | -
SHCHD3 | Dihydrosirohydrochlorin + NAD+ => H+ + NADH + Sirohydrochlorin 2 | cytosol | - | WP_066211795.1 | -
Uroporphyrinogen decarboxylase (uroporphyrinogen III) | 4 H+ + Uroporphyrinogen III => 4 CO2 + Coproporphyrinogen III | cytosol | 4.1.1.37 | WP_066211172.1 | -
Coproporphyrinogen oxidase (O2 required) | Coproporphyrinogen III + 2 H+ + O2 => 2 CO2 + 2 H2O + Protoporphyrinogen IX | cytosol | 1.3.3.3 | WP_066212607.1 | -
Protoporphyrinogen oxidase (aerobic) | 1.5 O2 + Protoporphyrinogen IX => 3 H2O + Protoporphyrin | cytosol | 1.3.3.4 | WP_066211945.1 or WP_082724014.1 | -
Ferrochelatase | Fe2+ + Protoporphyrin => 2 H+ + Protoheme | cytosol | 4.99.1.1 | WP_066211168.1 | -
O-Phospho-4-hydroxy-L-threonine:2-oxoglutarate aminotransferase | L-Glutamate + 2-Oxo-3-hydroxy-4-phosphobutanoate <=> 2-Oxoglutarate + O-Phospho-4-hydroxy-L-threonine | cytosol | 2.6.1.52 | WP_066214259.1 | -
4-Hydroxy-L-threonine synthase | H2O + O-Phospho-4-hydroxy-L-threonine => 4-Hydroxy-L-threonine + Phosphate | cytosol | 4.2.3.1 | WP_066210956.1 | -
4-Hydroxy-L-threonine kinase | 4-Hydroxy-L-threonine + ATP => ADP + H+ + O-Phospho-4-hydroxy-L-threonine | cytosol | 2.7.1 | - | -
S-adenosylmethione:2-demthylmenaquinole methyltransferase (menaquinone 8) | 2-Demethylmenaquinol 8 + S-Adenosyl-L-methionine => S-Adenosyl-L-homocysteine + H+ + Menaquinol 8 | cytosol | 2.1.1.163 | WP_066216140.1 | -
4-amino-2-methyl-5-phosphomethylpyrimidine synthetase | 5-amino-1-(5-phospho-D-ribosyl)imidazole + H2O => 4-Amino-2-methyl-5-phosphomethylpyrimidine + 2 Formate + 4 H+ | cytosol | - | WP_066210732.1 | -
Phosphomethylpyrimidine kinase | 4-Amino-2-methyl-5-phosphomethylpyrimidine + ATP => 2-Methyl-4-amino-5-hydroxymethylpyrimidine diphosphate + ADP | cytosol | 2.7.4.7 | WP_066210500.1 or WP_066214791.1 | -
2-Methyl-4-amino-5-hydroxymethylpyrimidine diphosphatase | 2-Methyl-4-amino-5-hydroxymethylpyrimidine diphosphate + H2O => 4-Amino-2-methyl-5-phosphomethylpyrimidine + H+ + Phosphate | cytosol | - | WP_066212126.1 or WP_066214285.1 | -
4-amino-2-methyl-5-phosphomethylpyrimidine synthetase | 5-amino-1-(5-phospho-D-ribosyl)imidazole + H2O + NAD+ => 4-Amino-2-methyl-5-phosphomethylpyrimidine + 2 Formate + 3 H+ + NADH | cytosol | - | WP_066210732.1 | -
Aspartate 1-decarboxylase | L-Aspartate + H+ => Beta-Alanine + CO2 | cytosol | 4.1.1.15 | WP_066216627.1 or WP_066217287.1 | -
Pantothenate synthase | Beta-Alanine + ATP + (R)-Pantoate => AMP + H+ + (R)-Pantothenate + Diphosphate | cytosol | 6.3.2.1 | WP_066213311.1 | -
Pantothenate kinase | ATP + (R)-Pantothenate => D-4'-Phosphopantothenate + ADP + H+ | cytosol | 2.7.1.33 | WP_066211440.1 | -
Phosphopantothenate-cysteine ligase | D-4'-Phosphopantothenate + CTP + L-Cysteine => N-((R)-4-Phosphopantothenoyl)-L-cysteine + CMP + H+ + Diphosphate | cytosol | 6.3.2.5 | WP_066212663.1 | -
Phosphopantothenoylcysteine decarboxylase | N-((R)-4-Phosphopantothenoyl)-L-cysteine + H+ => CO2 + Pantetheine 4'-phosphate | cytosol | 4.1.1.36 | WP_066212663.1 | -
Pantetheine-phosphate adenylyltransferase | ATP + H+ + Pantetheine 4'-phosphate => Dephospho-CoA + Diphosphate | cytosol | 2.7.7.3 | WP_066210752.1 | -
Dephospho-CoA kinase | ATP + Dephospho-CoA => ADP + CoA + H+ | cytosol | 2.7.1.24 | WP_066212855.1 | -
L-aspartate oxidase | L-Aspartate + Ubiquinone-8 => H+ + Iminoaspartate + Ubiquinol-8 | cytosol | - | WP_082723997.1 | -
L-aspartate oxidase | L-Aspartate + Fumarate => H+ + Iminoaspartate + Succinate | cytosol | 1.5.99 | WP_082723997.1 | -
L-aspartate oxidase | L-Aspartate + O2 => H+ + Hydrogen peroxide + Iminoaspartate | cytosol | 1.4.3.16 | WP_082723997.1 | -
3,4-Dihydroxy-2-butanone-4-phosphate synthase | D-Ribulose 5-phosphate => 3,4-dihydroxy-2-butanone 4-phosphate + Formate + H+ | cytosol | 4.1.99.12 | WP_066212346.1 or WP_066212348.1 | -
Riboflavin synthase | 4-(1-D-Ribitylamino)-5-aminouracil + 3,4-dihydroxy-2-butanone 4-phosphate => 6,7-Dimethyl-8-(1-D-ribityl)lumazine + 2 H2O + Phosphate | cytosol | 2.5.1.78 | WP_066212342.1 and WP_066212352.1 | -
Riboflavin synthase | 2 6,7-Dimethyl-8-(1-D-ribityl)lumazine => 4-(1-D-Ribitylamino)-5-aminouracil + Riboflavin | cytosol | 2.5.1.9 | WP_066212342.1 and WP_066212352.1 | -
Riboflavin kinase | ATP + Riboflavin => ADP + FMN + H+ | cytosol | 2.7.1.26 | WP_066215293.1 or WP_074784239.1 | -
FMN adenylyltransferase | ATP + FMN + H+ => FAD + Diphosphate | cytosol | 2.7.7.2 | WP_066215293.1 | -
FMN reductase | FMN + H+ + NADH => Reduced FMN + NAD+ | cytosol | 1.5.1.42 | WP_066214142.1 or WP_066216148.1 or WP_074784685.1 | -
FMN reductase | FMN + H+ + NADPH => Reduced FMN + NADP+ | cytosol | 1.5.1.39 | WP_066214142.1 or WP_066216148.1 | -
Erythrose 4-phosphate dehydrogenase | D-Erythrose 4-phosphate + H2O + NAD+ <=> 4-Phospho-D-erythronate + 2 H+ + NADH | cytosol | 1.2.1.72 | - | -
Erythronate 4-phosphate (4per) dehydrogenase | 4-Phospho-D-erythronate + NAD+ <=> H+ + NADH + 2-Oxo-3-hydroxy-4-phosphobutanoate | cytosol | 1.1.1.290 | - | -
Glutathione oxidoreductase | Oxidized glutathione + H+ + NADPH <=> 2 Reduced glutathione + NADP+ | cytosol | 1.8.1.7 | - | -
GTP cyclohydrolase I | GTP + H2O => 2-Amino-4-hydroxy-6-(erythro-1,2,3-trihydroxypropyl)dihydropteridine triphosphate + Formate + H+ | cytosol | 3.5.4.16 | WP_066213324.1 | -
Dihydroneopterin triphosphate pyrophosphatase | 2-Amino-4-hydroxy-6-(erythro-1,2,3-trihydroxypropyl)dihydropteridine triphosphate + H2O => Dihydroneopterin monophosphate + H+ + Diphosphate | cytosol | 3.6.1.67 | WP_066213652.1 or WP_066214934.1 or WP_066215703.1 or WP_066217316.1 | -
Dihydroneopterin monophosphate dephosphorylase | Dihydroneopterin monophosphate + H2O => Dihydroneopterin + Phosphate | cytosol | 3.6.1.- | WP_066213652.1 or WP_066214934.1 | -
Dihydroneopterin aldolase reversible | Dihydroneopterin <=> 6-hydroxymethyl dihydropterin + Glycolaldehyde | cytosol | 4.1.2.25 | WP_066214083.1 | -
6-hydroxymethyl-dihydropterin pyrophosphokinase | 6-hydroxymethyl dihydropterin + ATP => 6-hydroxymethyl-dihydropterin pyrophosphate + AMP + H+ | cytosol | 2.7.6.3 | WP_066213318.1 | -
GTP cyclohydrolase II (25drapp) | GTP + 3 H2O => 2,5-Diamino-6-(ribosylamino)-4-(3H)-pyrimidinone 5'-phosphate + Formate + 2 H+ + Diphosphate | cytosol | 3.5.4.25 | WP_066212348.1 | -
Diaminohydroxyphosphoribosylaminopryrimidine deaminase (25drapp) | 2,5-Diamino-6-(ribosylamino)-4-(3H)-pyrimidinone 5'-phosphate + H+ + H2O => 5-Amino-6-(5'-phosphoribosylamino)uracil + Ammonium | cytosol | 3.5.4.26 | WP_066213036.1 | -
5-amino-6-(5-phosphoribosylamino)uracil reductase | 5-Amino-6-(5'-phosphoribosylamino)uracil + H+ + NADPH => 5-Amino-6-(5'-phosphoribitylamino)uracil + NADP+ | cytosol | 1.1.1.193 | - | -
Pyrimidine phosphatase | 5-Amino-6-(5'-phosphoribitylamino)uracil + H2O => 4-(1-D-Ribitylamino)-5-aminouracil + Phosphate | cytosol | 3.1.3.- | - | -
GTP diphosphokinase | ATP + GTP => AMP + Guanosine 3'-diphosphate 5'-triphosphate + H+ | cytosol | 2.7.6.5 | WP_082724097.1 | -
Guanosine 3'-diphosphate 5'-triphosphate 3'-diphosphatase | Guanosine 3'-diphosphate 5'-triphosphate + H2O => GTP + Diphosphate | cytosol | 3.1.7.2 | WP_066214490.1 | -
Guanosine-5'-triphosphate,3'-diphosphate diphosphatase | Guanosine 3'-diphosphate 5'-triphosphate + H2O => H+ + Phosphate + Guanosine 3',5'-bis(diphosphate) | cytosol | 3.6.1.40 | WP_066214496.1 | -
Guanosine-3',5'-bis(diphosphate) 3'-diphosphatase | H2O + Guanosine 3',5'-bis(diphosphate) => GDP + Diphosphate | cytosol | 3.1.7.2 | WP_066214490.1 | -
Hydroxymethylpyrimidine kinase (ATP) | 4-Amino-5-hydroxymethyl-2-methylpyrimidine + ATP => 4-Amino-2-methyl-5-phosphomethylpyrimidine + ADP + H+ | cytosol | 2.7.1.49 | WP_066210500.1 or WP_066214791.1 | -
Isochorismate synthase | Chorismate <=> Isochorismate | cytosol | 5.4.4.2 | WP_066211832.1 | -
Isochorismatase | H2O + Isochorismate => 2,3-Dihydro-2,3-dihydroxybenzoate + Pyruvate | cytosol | 3.3.2.1 | - | -
2,3-dihydro-2,3-dihydroxybenzoate dehydrogenase | 2,3-Dihydro-2,3-dihydroxybenzoate + NAD+ <=> 2,3-Dihydroxybenzoate + H+ + NADH | cytosol | 1.3.1.28 | WP_066217281.1 | -
2,3-dihydroxybenzoate adenylate synthase | 2,3-Dihydroxybenzoate + ATP + H+ => (2,3-Dihydroxybenzoyl)adenylate + Diphosphate | cytosol | 2.7.7.58 | - | -
Enterochelin synthase | 3 (2,3-Dihydroxybenzoyl)adenylate + 3 L-seryl-AMP => 6 AMP + Enterochelin + 9 H+ | cytosol | - | WP_066213597.1 | -
3-methyl-2-oxobutanoate hydroxymethyltransferase | 3-Methyl-2-oxobutanoate + H2O + 5,10-Methylenetetrahydrofolate => 2-Dehydropantoate + 5,6,7,8-Tetrahydrofolate | cytosol | 2.1.2.11 | WP_066215430.1 | -
2-dehydropantoate 2-reductase | 2-Dehydropantoate + H+ + NADPH => NADP+ + (R)-Pantoate | cytosol | 1.1.1.169 | WP_066210821.1 | -
NAD diphosphatase | H2O + NAD+ => AMP + 2 H+ + NMN | cytosol | 3.6.1.9 | WP_066215364.1 or WP_082724010.1 | -
NMN nucleosidase | H2O + NMN => H+ + Nicotinamide + Alpha-D-Ribose 5-phosphate | cytosol | 3.2.2.14 | - | -
Nicotinamidase | H2O + Nicotinamide => Nicotinate + Ammonium | cytosol | 3.5.1.19 | WP_066210905.1 | -
NAD kinase | ATP + NAD+ => ADP + H+ + NADP+ | cytosol | 2.7.1.23 | WP_066216038.1 or WP_066217473.1 | -
NAD synthase (nh3) | ATP + Deamino-NAD+ + Ammonium => AMP + H+ + NAD+ + Diphosphate | cytosol | 6.3.1.5 | WP_066217240.1 | -
Ribosylnicotinamide kinase | ATP + N Ribosylnicotinamide C11H15N2O5 => ADP + H+ + NMN | cytosol | 2.7.1.22 | WP_066214537.1 | -
(L-seryl)adenylate synthase | ATP + H+ + L-Serine <=> Diphosphate + L-seryl-AMP | cytosol | - | WP_066217365.1 | -
Hypothetical enyme | H2O + Pyridoxamine 5'-phosphate => Phosphate + Pyridoxamine | cytosol | 3.1.3.74 | WP_066214694.1 | -
Pyridoxamine kinase | ATP + Pyridoxamine => ADP + H+ + Pyridoxamine 5'-phosphate | cytosol | 2.7.1.35 | - | -
Pyridoxine 5-phosphate phosphatase | H2O + Pyridoxine 5'-phosphate => Phosphate + Pyridoxine | cytosol | 3.1.3.74 | WP_066213446.1 or WP_066214694.1 | -
Pyridoxine kinase | ATP + Pyridoxine => ADP + H+ + Pyridoxine 5'-phosphate | cytosol | 2.7.1.35 | - | -